Hypericibacter-adhaerens (paromita98/RECONSTRUCTION-OF-GENOME-SCALE-METABOLIC-MODEL): L-phenylalanine degradation VI (Stickland reaction)
Organism: Hypericibacter adhaerens
19 reactions and 12 genes.

1. L-Tryptophan:2-oxoglutarate aminotransferase (rxn00483_c0), EC 2.6.1.1, 2.6.1.57, 2.6.1.27
   2-Oxoglutarate + L-Tryptophan <-> L-Glutamate + Indolepyruvate  (cytosol)
   Genes: NZ_CP042582_1_1110883_1112049 or NZ_CP042582_1_1936858_1938024 or NZ_CP042582_1_2632796_2633956

2. L-Phenylalanine:2-oxoglutarate aminotransferase (rxn00493_c0), EC 2.6.1.1, 2.6.1.57, 2.6.1.27
   2-Oxoglutarate + L-Phenylalanine <-> L-Glutamate + Phenylpyruvate  (cytosol)
   Genes: NZ_CP042582_1_1110883_1112049 or NZ_CP042582_1_1936858_1938024 or NZ_CP042582_1_2632796_2633956

3. 5-Hydroxy-L-tryptophan:2-oxoglutarate aminotransferase (rxn01947_c0), EC 2.6.1.1, 2.6.1.57, 2.6.1.27
   2-Oxoglutarate + 5-Hydroxy-L-tryptophan <-> L-Glutamate + 5-Hydroxyindolepyruvate  (cytosol)
   Genes: NZ_CP042582_1_1110883_1112049 or NZ_CP042582_1_1936858_1938024 or NZ_CP042582_1_2632796_2633956

4. Phenyllactate:NAD+ oxidoreductase (rxn00997_c0), EC 1.1.1.110, 1.1.1.222
   NAD + PLCT <-> H+ + NADH + Phenylpyruvate  (cytosol)

5. Phenyllactate:NADP+ oxidoreductase (rxn00998_c0), EC 1.1.1.110, 1.1.1.222
   NADP + PLCT <-> H+ + NADPH + Phenylpyruvate  (cytosol)

6. Indolelactate:NAD+ oxidoreductase (rxn01447_c0), EC 1.1.1.110, 1.1.1.222
   NAD + Indolelactate <-> H+ + NADH + Indolepyruvate  (cytosol)

7. 4-hydroxyphenyllactate:NAD+ oxidoreductase (rxn02392_c0), EC 1.1.1.110, 1.1.1.222
   NAD + HPL <-> H+ + NADH + p-hydroxyphenylpyruvate  (cytosol)

8. (R)-3-(4-hydroxyphenyl)lactate:NAD+ 2-oxidoreductase (rxn02393_c0), EC 1.1.1.110, 1.1.1.222
   NAD + (R)-3-(4-Hydroxyphenyl)lactate <-> H+ + NADH + p-hydroxyphenylpyruvate  (cytosol)

9. 4-Hydroxyphenyllactate:NADP+ oxidoreductase (rxn02394_c0), EC 1.1.1.110, 1.1.1.222
   NADP + HPL <-> H+ + NADPH + p-hydroxyphenylpyruvate  (cytosol)

10. (R)-3-(4-hydroxyphenyl)lactate:NADP+ 2-oxidoreductase (rxn02395_c0), EC 1.1.1.110, 1.1.1.222
   NADP + (R)-3-(4-Hydroxyphenyl)lactate <-> H+ + NADPH + p-hydroxyphenylpyruvate  (cytosol)

11. (E)-cinnamoyl-CoA:(R)-phenyllactate CoA-transferase (rxn07603_c0), EC 2.8.3.17
   H+ + PLCT + Cinnamoyl-CoA -> (E)-Cinnamate + (R)-Phenyllactyl-CoA  (cytosol)

12. 3-(aryl)acrylate reductase (rxn40746_c0), EC 1.3.8.15
   (E)-Cinnamate + ETF-Reduced -> H+ + ETF-Oxidized + Phenylpropanoate  (cytosol)
   Genes: NZ_CP042582_1_129520_130635 or NZ_CP042582_1_2119957_2121102 or NZ_CP042582_1_2266383_2267513 or NZ_CP042582_1_2273808_2274941 or NZ_CP042582_1_2707180_2706050 or NZ_CP042582_1_290827_291939 or NZ_CP042582_1_3381616_3380483 or NZ_CP042582_1_3826942_3828039 or NZ_CP042582_1_5764136_5763042

13. (R)-3-(aryl)lactoyl-CoA dehydratase (rxn43002_c0), EC 4.2.1.175
   (R)-Phenyllactyl-CoA -> H2O + H+ + Cinnamoyl-CoA  (cytosol)

14. (R)-3-(aryl)lactoyl-CoA dehydratase (rxn40939_c0), EC 4.2.1.175
   (R)-3-(indol-3-yl)lactoyl-CoA -> H2O + (E)-3-(indol-3-yl)acryloyl-CoA  (cytosol)

15. 3-(aryl)acryloyl-CoA:(R)-3-(aryl)lactate CoA-transferase (rxn43343_c0), EC 2.8.3.17
   Indolelactate + (E)-3-(indol-3-yl)acryloyl-CoA <-> (R)-3-(indol-3-yl)lactoyl-CoA + (2E)-3-(1H-indol-3-yl)prop-2-enoate  (cytosol)

16. 3-(aryl)acrylate reductase (rxn45361_c0), EC 1.3.8.15
   ETF-Reduced + (2E)-3-(1H-indol-3-yl)prop-2-enoate -> H+ + ETF-Oxidized + 3-(1H-indol-3-yl)propanoate  (cytosol)
   Genes: NZ_CP042582_1_129520_130635 or NZ_CP042582_1_2119957_2121102 or NZ_CP042582_1_2266383_2267513 or NZ_CP042582_1_2273808_2274941 or NZ_CP042582_1_2707180_2706050 or NZ_CP042582_1_290827_291939 or NZ_CP042582_1_3381616_3380483 or NZ_CP042582_1_3826942_3828039 or NZ_CP042582_1_5764136_5763042

17. (R)-3-(aryl)lactoyl-CoA dehydratase (rxn44705_c0), EC 4.2.1.175
   (2R)-2-hydroxy-3-(4-hydroxyphenyl)propanoyl-CoA -> H2O + 4-Coumaroyl-CoA  (cytosol)

18. 3-(aryl)acryloyl-CoA:(R)-3-(aryl)lactate CoA-transferase (rxn46948_c0), EC 2.8.3.17
   4-Coumaroyl-CoA + (R)-3-(4-Hydroxyphenyl)lactate <-> 4-Coumarate + (2R)-2-hydroxy-3-(4-hydroxyphenyl)propanoyl-CoA  (cytosol)

19. 3-(aryl)acrylate reductase (rxn46031_c0), EC 1.3.8.15
   4-Coumarate + ETF-Reduced -> H+ + ETF-Oxidized + Phloretate  (cytosol)
   Genes: NZ_CP042582_1_129520_130635 or NZ_CP042582_1_2119957_2121102 or NZ_CP042582_1_2266383_2267513 or NZ_CP042582_1_2273808_2274941 or NZ_CP042582_1_2707180_2706050 or NZ_CP042582_1_290827_291939 or NZ_CP042582_1_3381616_3380483 or NZ_CP042582_1_3826942_3828039 or NZ_CP042582_1_5764136_5763042